Path2Models BMID000000141272: Histidine metabolism
Organism: Nitrosopumilus maritimus (strain SCM1)
13 reactions and 16 genes.
The model assigns no subsystems; reactions are grouped by the KEGG pathway of their KEGG reaction, so a group may be only a fragment of its pathway. Arrows are two-way because the pipeline did not curate directions.

1. 1-(5-phospho-D-ribosyl)-ATP:diphosphate phospho-alpha-D-ribosyl-transferase (MNXR55088_i), EC 2.4.2.17
   ATP + 5-phosphoribosyl diphosphate <=> diphosphate(3-) + 1-(5-phospho-D-ribosyl)-ATP  (intracellular)
   Genes: hisG [Nmar_1559] or MetaCyc_GI3J_1602_MONOMER

2. Phosphoribosyl-ATP pyrophosphohydrolase (MNXR4426_i), EC 3.6.1.31
   H(+) + diphosphate(3-) + 1-(5-phosphoribosyl)-5'-AMP <=> 1-(5-phospho-D-ribosyl)-ATP + H2O  (intracellular)
   Genes: MetaCyc_GI3J_1594_MONOMER

3. D-erythro-1-(Imidazol-4-yl)glycerol 3-phosphate hydro-lyase (MNXR3090_i), EC 4.2.1.19
   3-(imidazol-4-yl)-2-oxopropyl phosphate(2-) + H2O <=> D-erythro-1-(imidazol-4-yl)glycerol 3-phosphate(2-)  (intracellular)
   Genes: hisB [Nmar_1555] or MetaCyc_GI3J_1598_MONOMER

4. R04558 (MNXR31741_i), EC 2.4.2.-, 4.1.3.-
   H(+) + D-erythro-1-(imidazol-4-yl)glycerol 3-phosphate(2-) + 5-amino-1-(5-phospho-D-ribosyl)imidazole-4-carboxamide(2-) + L-glutamate <=> 5-[(5-phospho-1-deoxy-D-ribulos-1-ylimino)methylamino]-1-(5-phospho-D-ribosyl)imidazole-4-carboxamide + L-glutamine zwitterion  (intracellular)
   Genes: hisF [Nmar_1552] or hisH [Nmar_1554] or MetaCyc_GI3J_1595_MONOMER

5. N-(5'-Phospho-D-ribosylformimino)-5-amino-1- (5''-phospho-D-ribosyl)-4-imidazolecarboxamide ketol-isomerase (MNXR4439_i), EC 5.3.1.16
   1-(5-phospho-D-ribosyl)-5-[(5-phospho-D-ribosylamino)methylideneamino]imidazole-4-carboxamide(4-) <=> 5-[(5-phospho-1-deoxy-D-ribulos-1-ylimino)methylamino]-1-(5-phospho-D-ribosyl)imidazole-4-carboxamide  (intracellular)
   Genes: hisA [Nmar_1553] or MetaCyc_GI3J_1596_MONOMER

6. 1-(5-phospho-D-ribosyl)-AMP 1,6-hydrolase (MNXR4424_i), EC 3.5.4.19
   1-(5-phospho-D-ribosyl)-5-[(5-phospho-D-ribosylamino)methylideneamino]imidazole-4-carboxamide(4-) <=> 1-(5-phosphoribosyl)-5'-AMP + H2O  (intracellular)
   Genes: MetaCyc_GI3J_1594_MONOMER

7. N-Formimino-L-glutamate formiminohydrolase (MNXR33152_i), EC 3.5.3.8
   H2O + N-formimidoyl-L-glutamate(1-) <=> formamide + L-glutamate  (intracellular)
   Genes: NMAR_RS05370 [Nmar_1003]

8. 5-Amino-2-oxopentanoate:2-oxoglutarate aminotransferase (MNXR31722_i), EC 2.6.1.9
   3-(imidazol-4-yl)-2-oxopropyl phosphate(2-) + L-glutamate <=> L-histidinol phosphate(1-) + 2-oxoglutarate  (intracellular)
   Genes: hisC [Nmar_1557] or MetaCyc_GI3J_1600_MONOMER

9. L-Histidinol-phosphate phosphohydrolase (MNXR2969_i), EC 3.1.3.15
   L-histidinol(1+) + phosphate <=> L-histidinol phosphate(1-) + H2O  (intracellular)
   Genes: MetaCyc_GI3J_1598_MONOMER

10. 5-Formiminotetrahydrofolate:L-glutamate N-formiminotransferase (MNXR32839_i), EC 2.1.2.5, 4.3.1.4
   L-glutamate + 5-formimidoyltetrahydrofolate(2-) <=> N-formimidoyl-L-glutamate(1-) + (6S)-5,6,7,8-tetrahydrofolate  (intracellular)
   Genes: NMAR_RS05370 [Nmar_1003]

11. N-Formyl-L-glutamate amidohydrolase (MNXR31971_i), EC 3.5.1.68
   formate + L-glutamate <=> N-formyl-L-glutamate(2-) + H2O  (intracellular)
   Genes: MetaCyc_GI3J_1031_MONOMER

12. L-histidinal:NAD+ oxidoreductase (MNXR59227_i), EC 1.1.1.23
   H2O + L-histidinal + NAD(+) <=> 2 H(+) + NADH(2-) + L-histidine zwitterion  (intracellular)
   Genes: hisD [Nmar_1558] or MetaCyc_GI3J_1601_MONOMER

13. L-Histidinol:NAD+ oxidoreductase (MNXR58251_i), EC 1.1.1.23
   H(+) + NADH(2-) + L-histidinal <=> L-histidinol(1+) + NAD(+)  (intracellular)
   Genes: hisD [Nmar_1558] or MetaCyc_GI3J_1601_MONOMER

Genes: NMAR_RS05370, hisG, MetaCyc_GI3J_1602_MONOMER, hisD, MetaCyc_GI3J_1601_MONOMER, hisC, MetaCyc_GI3J_1600_MONOMER, hisB, MetaCyc_GI3J_1598_MONOMER, hisA, MetaCyc_GI3J_1596_MONOMER, hisF, hisH, MetaCyc_GI3J_1595_MONOMER, MetaCyc_GI3J_1594_MONOMER, MetaCyc_GI3J_1031_MONOMER